Target: Fam193b
Organism: Mus musculus (translated from human by orthology)
Evidence: text mining, prediction, high-throughput screens or automatic expansion of pathway diagrams; not curated as such by hand
Identifier: A0A286YE27

Text-mined or predicted regulation:
- Transcription factors without a cited paper, each regulates transcription of Fam193b: Cebpa [JASPAR, PAZAR, DoRothEA confidence C]; Ctcf, E2f1, Egr1, Ets1, Fos, Gata2, Gata3, Hnf4a, Stat1, Tfap2c [PAZAR, DoRothEA confidence D]; Nr2c2 [JASPAR, ReMap, DoRothEA confidence C]; Yy1 [ENCODE-proximal]